7-cyano-7-deazaguanine biosynthesis in Stutzerimonas degradans

Class: Purine metabolism. Proteins placed by automatic annotation (unreviewed entries).

Member: 6-carboxytetrahydropterin synthase (EC 4.1.2.50). Genes: queD (CXK95_11040, A0A8E2QDR6)
  7,8-dihydroneopterin 3'-triphosphate + H2O = 6-carboxy-5,6,7,8-tetrahydropterin + triphosphate + acetaldehyde + 2 H(+) [RHEA:27966]
Member: 7-carboxy-7-deazaguanine synthase (EC 4.3.99.3). Genes: queE (CXK95_11810, A0A8E2QDE9)
  6-carboxy-5,6,7,8-tetrahydropterin + H(+) = 7-carboxy-7-carbaguanine + NH4(+) [RHEA:27974]
Member: 7-cyano-7-deazaguanine synthase (EC 6.3.4.20). Genes: queC (CXK95_11815, A0A8E2QEQ8)
  7-carboxy-7-carbaguanine + NH4(+) + 2 ATP = 7-cyano-7-carbaguanine + 2 AMP + 2 diphosphate + 2 H(+) [RHEA:27982]
